One subsystem of AGORA2 Gemella haemolysans M341, a genome-scale metabolic model of Gemella haemolysans M341, version 2.01: 14 reactions and 17 genes.
Reactions are grouped by the subsystem they have in other AGORA2 strains.

- ATP + Nicotinamide adenine dinucleotide => ADP + proton + Nicotinamide adenine dinucleotide phosphate in the cytoplasm. NAD Kinase (EC 2.7.1.23), encoded by HMPREF0428_RS06330.
- dTTP + Nicotinamide adenine dinucleotide => dTDP + proton + Nicotinamide adenine dinucleotide phosphate in the cytoplasm. NAD kinase (dTTP) (EC 2.7.1.23), encoded by HMPREF0428_RS06330.
- ATP + proton + NMN => Nicotinamide adenine dinucleotide + Diphosphate in the cytoplasm. nicotinamide-nucleotide adenylyltransferase (EC 2.7.7.1, 2.7.7.18), encoded by HMPREF0428_RS05130.
- ADP + proton + NMN => ATP + N-Ribosylnicotinamide in the cytoplasm. NMN phosphatase (EC 3.1.3.2), encoded by HMPREF0428_RS09750 or HMPREF0428_RS09755.
- hydrogenphosphate + N-Ribosylnicotinamide <=> proton + Nicotinamide + alpha-D-Ribose 1-phosphate in the cytoplasm. Purine-Nucleoside Phosphorylase (EC 2.4.2.-, 2.4.2.1), encoded by HMPREF0428_RS04625 or HMPREF0428_RS08355 or WP_003147000.1 or WP_003147808.1.
- Water + Nicotinamide => Nicotinate + Ammonium in the cytoplasm. nicotinamidase (EC 3.5.1.19), encoded by HMPREF0428_RS02210.
- proton + Nicotinate + 5-Phospho-alpha-D-ribose 1-diphosphate => Nicotinate D-ribonucleotide + Diphosphate in the cytoplasm. NAPRTase (EC 2.4.2.11), encoded by HMPREF0428_RS08535 or WP_003147853.1.
- ATP + proton + Nicotinate D-ribonucleotide => Deamino-NAD+ + Diphosphate in the cytoplasm. Nicotinate-Nucleotide Adenylyltransferase (EC 2.7.7.1, 2.7.7.18), encoded by 562981.3.1012.peg.
- ATP + Deamino-NAD+ + Ammonium => AMP + proton + Nicotinamide adenine dinucleotide + Diphosphate in the cytoplasm. NAD synthase (nh3) (EC 6.3.1.5, 6.3.5.1), encoded by 562981.3.1673.peg.
- ATP + Deamino-NAD+ + L-glutamine + Water => AMP + L-glutamate + proton + Nicotinamide adenine dinucleotide + Diphosphate in the cytoplasm. NAD Synthase (Glutamine-Hydrolysing) (EC 6.3.5.1), encoded by WP_003145925.1.
- 5,6-Dimethylbenzimidazole + Nicotinate D-ribonucleotide => N1-(5-Phospho-alpha-D-ribosyl)-5,6-dimethylbenzimidazole + proton + Nicotinate in the cytoplasm. Nicotinate-nucleotide dimethylbenzimidazole phosphoribosyltransferase (EC 2.4.2.21), no gene assigned.
- proton + Nicotinate + alpha-D-Ribose 1-phosphate <=> Nicotinate D-ribonucleoside + hydrogenphosphate in the cytoplasm. nucleotide phosphatase (EC 2.4.2.1), encoded by HMPREF0428_RS04625 or HMPREF0428_RS08355 or WP_003147808.1 or WP_003147000.1.
- Water + Nicotinate D-ribonucleotide => Nicotinate D-ribonucleoside + hydrogenphosphate in the cytoplasm. Nicotinate D-Ribonucleotide Phosphohydrolase (EC 3.1.3.-, 3.1.3.5), encoded by HMPREF0428_RS05095.
- Hydrogen peroxide + proton + Nicotinamide adenine dinucleotide - reduced => 2 Water + Nicotinamide adenine dinucleotide in the cytoplasm. NADH peroxidase, encoded by HMPREF0428_RS06935 or WP_003146886.1 or HMPREF0428_RS06935 or WP_003146886.1.

Genes: HMPREF0428_RS06330, 562981.3.1673.peg, WP_003145925.1, HMPREF0428_RS08535, WP_003147853.1, HMPREF0428_RS05130, HMPREF0428_RS09750, HMPREF0428_RS09755, HMPREF0428_RS02210, 562981.3.1012.peg, HMPREF0428_RS04625, HMPREF0428_RS08355, WP_003147808.1, WP_003147000.1, HMPREF0428_RS06935, WP_003146886.1, HMPREF0428_RS05095

Subsystem: NAD metabolism